Organism: Neotamlana sedimentorum. Proteins placed by automatic annotation (unreviewed entries).

Member: glucose-6-phosphate isomerase (EC 5.3.1.9). Genes: pgi (PW52_00090, A0A0D7WCK7)
  alpha-D-glucose 6-phosphate = beta-D-fructose 6-phosphate [RHEA:11816]
Member: triose-phosphate isomerase (EC 5.3.1.1). Genes: tpiA (PW52_16510, A0A0D7VXM8)
  D-glyceraldehyde 3-phosphate = dihydroxyacetone phosphate [RHEA:18585]
Member: phosphoenolpyruvate carboxykinase (ATP) (EC 4.1.1.49). Genes: pckA (PW52_11070, A0A0D7W952)
  oxaloacetate + ATP = phosphoenolpyruvate + ADP + CO2 [RHEA:18617]
Member: pyruvate carboxylase (EC 6.4.1.1). Genes: PW52_00720 (A0A0D7WCX5)
  hydrogencarbonate + pyruvate + ATP = oxaloacetate + ADP + phosphate + H(+) [RHEA:20844]

Pathway: gluconeogenesis (carbohydrate biosynthesis) in Neotamlana sedimentorum.
